Organism: Brachypodium distachyon
Source: PlantRegMap
Method: promoter scan with the factor's binding motif, no further support

Genes with the motif in their promoter (518):
Bradi1g77304, Bradi4g04504, Bradi5g02480, Bradi1g50280, Bradi4g19117, Bradi2g14132, Bradi4g37140, Bradi4g06780, Bradi4g33878, Bradi1g41975, Bradi4g19207, Bradi3g43640, Bradi3g36970, Bradi4g06936, Bradi1g02350, Bradi3g31216, Bradi1g62710, Bradi3g60100, Bradi1g47582, Bradi3g57013, Bradi1g27757, Bradi5g20880, Bradi4g10035, Bradi1g04359, Bradi4g09141,
Bradi3g35377, Bradi1g70710, Bradi2g34470, Bradi2g21760, Bradi4g10220, Bradi4g40980, Bradi2g33682, Bradi3g19220, Bradi3g27440, Bradi1g78220, Bradi1g27595, Bradi4g44870, Bradi3g44210, Bradi3g44905, Bradi4g41980, Bradi1g75384, Bradi5g17840, Bradi4g09892, Bradi4g11758, Bradi4g20930, Bradi5g02037, Bradi1g10390, Bradi4g24830, Bradi2g58020, Bradi3g45910,
Bradi3g30060, Bradi1g39332, Bradi2g33590, Bradi1g02253, Bradi2g34700, Bradi3g56690, Bradi2g02673, Bradi1g21570, Bradi2g42313, Bradi2g32906, Bradi3g03850, Bradi2g02780, Bradi5g17930, Bradi1g54167, Bradi1g18340, Bradi1g12000, Bradi3g30810, Bradi2g41288, Bradi1g21990, Bradi1g19777, Bradi2g10294, Bradi4g03089, Bradi2g25545, Bradi3g35000, Bradi4g14584,
Bradi4g20500, Bradi3g14023, Bradi2g39230, Bradi4g16492, Bradi1g45270, Bradi1g08451, Bradi3g42197, Bradi2g09270, Bradi3g57491, Bradi4g10666, Bradi3g07432, Bradi4g14232, Bradi1g69090, Bradi4g44130, Bradi1g75290, Bradi5g09800, Bradi3g01583, Bradi1g07562, Bradi3g40777, Bradi4g25482, Bradi4g34933, Bradi1g58592, Bradi1g18130, Bradi5g02453, Bradi5g13165,
Bradi4g38960, Bradi4g38941, Bradi3g55970, Bradi2g42680, Bradi4g21386, Bradi1g28057, Bradi1g42031, Bradi1g50380, Bradi1g35080, Bradi4g39480, Bradi5g03002, Bradi5g04760, Bradi3g00480, Bradi3g05550, Bradi4g09330, Bradi2g04910, Bradi2g61340, Bradi2g28441, Bradi1g30337, Bradi4g24840, Bradi2g52700, Bradi4g02176, Bradi5g10450, Bradi3g22430, Bradi1g56200,
Bradi4g29150, Bradi3g30110, Bradi1g56937, Bradi1g46596, Bradi1g00600, Bradi3g02806, Bradi1g67145, Bradi2g60070, Bradi2g53920, Bradi1g20596, Bradi1g04245, Bradi2g36893, Bradi1g13973, Bradi1g02590, Bradi2g23136, Bradi2g31210, Bradi2g14371, Bradi1g12675, Bradi3g19798, Bradi1g26840, Bradi4g05157, Bradi5g09980, Bradi1g21221, Bradi1g34930, Bradi2g55845,
Bradi4g20563, Bradi2g17435, Bradi1g12090, Bradi2g16890, Bradi1g03610, Bradi3g49130, Bradi5g25610, Bradi1g55446, Bradi1g56533, Bradi4g22630, Bradi3g37042, Bradi2g45970, Bradi3g32256, Bradi3g46220, Bradi2g42523, Bradi5g08330, Bradi2g05890, Bradi4g36761, Bradi2g35760, Bradi4g41216, Bradi3g58295, Bradi1g56530, Bradi5g11280, Bradi3g51820, Bradi1g03050,
Bradi2g22097, Bradi3g39840, Bradi1g55110, Bradi1g64813, Bradi2g23250, Bradi1g66380, Bradi4g14279, Bradi3g09412, Bradi2g45430, Bradi3g54000, Bradi1g52440, Bradi3g09740, Bradi1g26485, Bradi5g17480, Bradi1g01507, Bradi2g20550, Bradi3g42340, Bradi2g45961, Bradi5g25970, Bradi4g07847, Bradi4g23920, Bradi3g42400, Bradi3g19507, Bradi3g36467, Bradi1g51466,
Bradi1g01342, Bradi1g52660, Bradi1g01336, Bradi3g10320, Bradi1g07035, Bradi3g05283, Bradi3g45920, Bradi1g28760, Bradi4g02511, Bradi2g01146, Bradi1g17230, Bradi1g45930, Bradi2g01409, Bradi1g01920, Bradi3g00624, Bradi3g46620, Bradi1g31850, Bradi2g33266, Bradi1g45644, Bradi5g01173, Bradi5g22810, Bradi2g00310, Bradi1g21480, Bradi1g09240, Bradi1g42805,
Bradi1g17220, Bradi1g37780, Bradi2g48424, Bradi2g54520, Bradi1g58580, Bradi1g46530, Bradi2g35015, Bradi4g27454, Bradi1g06530, Bradi1g68870, Bradi1g67545, Bradi1g11450, Bradi1g33010, Bradi2g09225, Bradi2g19736, Bradi4g41340, Bradi3g12902, Bradi1g21520, Bradi4g35873, Bradi3g10932, Bradi1g78330, Bradi2g56130, Bradi2g09220, Bradi1g55610, Bradi4g26505,
Bradi2g17200, Bradi1g69880, Bradi4g44997, Bradi3g39622, Bradi4g38430, Bradi5g03065, Bradi2g19332, Bradi2g44430, Bradi3g10020, Bradi3g11240, Bradi3g57450, Bradi5g15190, Bradi2g43470, Bradi2g05763, Bradi5g11620, Bradi3g38897, Bradi5g21715, Bradi1g55100, Bradi2g03251, Bradi4g27152, Bradi2g09000, Bradi2g20680, Bradi1g34920, Bradi4g07520, Bradi3g28679,
Bradi5g14550, Bradi5g26580, Bradi3g10770, Bradi1g07133, Bradi3g29960, Bradi1g43220, Bradi3g60000, Bradi3g04256, Bradi2g17187, Bradi3g45281, Bradi5g21810, Bradi1g44230, Bradi2g42641, Bradi1g37220, Bradi3g04758, Bradi2g42490, Bradi3g20940, Bradi1g45640, Bradi1g05270, Bradi3g37350, Bradi1g31109, Bradi4g23800, Bradi1g76000, Bradi1g38317, Bradi3g36095,
Bradi2g34367, Bradi1g12677, Bradi2g56932, Bradi5g01110, Bradi4g39650, Bradi2g46380, Bradi1g01860, Bradi4g20992, Bradi4g30450, Bradi1g62063, Bradi2g47337, Bradi5g27505, Bradi4g30955, Bradi1g33260, Bradi5g18044, Bradi1g03605, Bradi4g06800, Bradi4g22632, Bradi5g19760, Bradi5g14130, Bradi2g12105, Bradi4g42727, Bradi2g38166, Bradi4g29131, Bradi2g09391,
Bradi1g18531, Bradi1g01334, Bradi2g48650, Bradi3g48390, Bradi3g33745, Bradi4g10590, Bradi4g23995, Bradi1g21610, Bradi4g39470, Bradi3g22240, Bradi5g02957, Bradi4g27731, Bradi2g34250, Bradi2g46176, Bradi1g47910, Bradi5g13975, Bradi1g19030, Bradi2g48160, Bradi1g65910, Bradi4g33650, Bradi1g36350, Bradi4g29315, Bradi3g19005, Bradi3g10510, Bradi3g58040,
Bradi2g18520, Bradi3g51630, Bradi5g13190, Bradi1g04620, Bradi2g38330, Bradi1g34390, Bradi3g05577, Bradi3g14360, Bradi2g06135, Bradi2g15660, Bradi1g30805, Bradi3g17346, Bradi3g16730, Bradi1g23653, Bradi2g00485, Bradi3g45424, Bradi1g52625, Bradi2g19690, Bradi3g15837, Bradi4g22270, Bradi3g19796, Bradi1g75530, Bradi3g56540, Bradi1g35570, Bradi1g26403,
Bradi1g30247, Bradi2g10230, Bradi1g35020, Bradi3g33967, Bradi1g32939, Bradi3g17680, Bradi4g32250, Bradi1g44425, Bradi1g16089, Bradi3g56470, Bradi3g26130, Bradi1g76950, Bradi4g09680, Bradi2g60400, Bradi2g05075, Bradi3g23363, Bradi2g57850, Bradi4g27460, Bradi1g55760, Bradi1g57890, Bradi4g14580, Bradi4g01717, Bradi4g08441, Bradi4g00780, Bradi1g68440,
Bradi2g46260, Bradi4g39160, Bradi2g31515, Bradi4g37550, Bradi1g11180, Bradi5g26363, Bradi3g21575, Bradi2g14138, Bradi3g17070, Bradi2g21500, Bradi1g76314, Bradi1g36430, Bradi2g13610, Bradi3g01590, Bradi1g12787, Bradi4g40130, Bradi5g22240, Bradi1g13820, Bradi2g49546, Bradi3g16550, Bradi4g45631, Bradi4g02220, Bradi2g13120, Bradi2g02081, Bradi4g20564,
Bradi3g16180, Bradi5g22879, Bradi3g02300, Bradi2g21477, Bradi1g32810, Bradi1g56215, Bradi5g10460, Bradi1g55560, Bradi1g35210, Bradi5g07190, Bradi4g05246, Bradi2g12960, Bradi1g64830, Bradi2g53990, Bradi5g23388, Bradi3g34003, Bradi4g30740, Bradi1g11700, Bradi3g28605, Bradi1g24467, Bradi3g05220, Bradi1g71380, Bradi1g59951, Bradi1g69140, Bradi3g56083,
Bradi2g42932, Bradi2g32410, Bradi1g35573, Bradi1g44930, Bradi4g10137, Bradi5g15126, Bradi1g17210, Bradi5g06390, Bradi2g34547, Bradi3g10288, Bradi3g53120, Bradi1g25350, Bradi3g05210, Bradi1g07145, Bradi4g40020, Bradi2g19610, Bradi1g56531, Bradi4g02196, Bradi3g09034, Bradi5g02421, Bradi3g57380, Bradi1g56546, Bradi3g60946, Bradi2g03265, Bradi3g21541,
Bradi4g10197, Bradi4g40090, Bradi1g77637, Bradi1g07195, Bradi3g51010, Bradi2g09380, Bradi5g18000, Bradi4g22080, Bradi1g77620, Bradi1g39270, Bradi4g10068, Bradi3g03532, Bradi5g15200, Bradi1g19020, Bradi5g02906, Bradi1g28150, Bradi4g03950, Bradi5g01327, Bradi4g44400, Bradi5g23525, Bradi1g55120, Bradi2g38567, Bradi5g01180, Bradi5g07280, Bradi4g20960,
Bradi3g15890, Bradi3g07740, Bradi2g00477, Bradi2g31720, Bradi3g35370, Bradi1g15676, Bradi3g01990, Bradi3g00210, Bradi2g00550, Bradi1g30970, Bradi1g30652, Bradi1g38205, Bradi4g31220, Bradi4g43538, Bradi1g12570, Bradi4g40690, Bradi3g32770, Bradi1g05735

Regulon: Bradi3g26920 targets
